# Cellular respiration > oxidative phosphorylation > cytochrome c reductase complex > component cytochrome c1

Organism: Durio zibethinus
Source: MapMan bin assignment (PLAZA 5.0)

Genes assigned to this bin (4):
- Duzib147G0518
- Duzib187G0527
- Duzib264G0246
- Duzib264G0331

Identifier: 2.4.3.2
Parent bin: Cellular respiration > oxidative phosphorylation > cytochrome c reductase complex
